Organism: Lonicera japonica
Source: MapMan bin assignment (PLAZA 5.0)

Genes assigned to this bin (1):
- Lj9P479T33

MapMan bin: Amino acid metabolism > biosynthesis > pyruvate family > pyruvate-derived amino acids > acetolactate synthase complex > catalytic subunit
Identifier: 4.1.3.2.1.1
Parent bin: Amino acid metabolism > biosynthesis > pyruvate family > pyruvate-derived amino acids > acetolactate synthase complex
